# Cell wall organisation > pectin > rhamnogalacturonan II > biosynthesis > 1,3-alpha-D-xylosyltransferase

Organism: Brachypodium distachyon
Source: MapMan bin assignment (PLAZA 5.0)

Genes assigned to this bin (1):
- LOC100839509 (UDP-D-xylose:L-fucose alpha-1,3-D-xylosyltransferase MGP4)

Identifier: 21.3.3.1.1
Parent bin: Cell wall organisation > pectin > rhamnogalacturonan II > biosynthesis
